β-cubebene biosynthesis

Organism: Musa acuminata
Source: BananaCyc enzyme list, placed on PMN pathways by enzyme name (computationally predicted pathway/genome database)

Steps:
1. (2E,6E)-farnesyl diphosphate => (-)-β-cubebene + diphosphate (EC 4.2.3.128; RXN-8604)
   enzyme: beta-cubebene synthase, encoded by MA00_G04510

Genes (1): MA00_G04510

Identifier: PWY-6290
Synonyms: β-cubebene biosynthesis
Pathway class: Sesquiterpenoid Biosynthesis
Linked pathways: (2E,6E)-farnesyl diphosphate -> trans, trans-farnesyl diphosphate biosynthesis
Expected taxonomic range: Viridiplantae
Expected taxonomic range: Viridiplantae
References: PMID 18467455

Summary (from the reference record of this pathway):
Cubebenes are sesquiterpenes which have been isolated from a large number of flowering plants and they are commercially important as flavor ingredients in cosmetics and food products. During the history of the isolation and chemical synthesis of cubebenes there has been a confusing nomenclature, until it was finally resolved to be the same compound, namely Ylangene, copaene and cubebenes were classified as cubebenes. The terpene synthase catalyzing betacubebene has been isolated from Magnolia, shown in the above pathway. Magnolia is an ancient evergreen tree and is cultivated for horticultural purposes as well as for the large number of natural products it produces [PMID 18467455]. Studies have also shown that the structural diversity of terpenes in Magnolia may be due to the diversity of terpene synthase (TPS) genes, which in turn diverged either due to loss of introns from an ancestor TPS gene or by gain of introns of progenate TPS genes [PMID 18467455]
